Myo-inositol degradation into acetyl-CoA in Photobacterium aphoticum

Class: Polyol metabolism. Proteins placed by automatic annotation (unreviewed entries).

Sub-pathway: acetyl-CoA from myo-inositol
Step 5 of 7: 5-dehydro-2-deoxygluconokinase (EC 2.7.1.92). Genes: iolC (ABT58_05610, A0A0J1GQ50)
  5-dehydro-2-deoxy-D-gluconate + ATP = 6-phospho-5-dehydro-2-deoxy-D-gluconate + ADP + H(+) [RHEA:13497]
